Organism: Sphingomonas horti. Proteins placed by automatic annotation (unreviewed entries).

Member: thymidylate synthase (EC 2.1.1.45). Genes: thyA (GON01_03255, A0A6I4IY00)
  dUMP + (6R)-5,10-methylene-5,6,7,8-tetrahydrofolate = 7,8-dihydrofolate + dTMP [RHEA:12104]

Pathway: dTTP biosynthesis (pyrimidine metabolism) in Sphingomonas horti.
